L-tryptophan biosynthesis in Ewingella americana ATCC 33852

Class: Amino-acid biosynthesis. Proteins placed by automatic annotation (unreviewed entries).

Sub-pathway: L-tryptophan from chorismate
Step 1 of 5: anthranilate synthase (EC 4.1.3.27). Genes: trpE (GEAM_1958, A0A085GA94)
  chorismate + L-glutamine = anthranilate + pyruvate + L-glutamate + H(+) [RHEA:21732]
Step 2 of 5: anthranilate phosphoribosyltransferase (EC 2.4.2.18). Genes: trpD (GEAM_1960, A0A085GA96)
  N-(5-phospho-beta-D-ribosyl)anthranilate + diphosphate = 5-phospho-alpha-D-ribose 1-diphosphate + anthranilate [RHEA:11768]
Step 4 of 5: indole-3-glycerol-phosphate synthase (EC 4.1.1.48); phosphoribosylanthranilate isomerase (EC 5.3.1.24). Genes: trpF (GEAM_1961, A0A085GA97), trpC (GEAM_0589, A0A085GMF1)
  1-(2-carboxyphenylamino)-1-deoxy-D-ribulose 5-phosphate + H(+) = (1S,2R)-1-C-(indol-3-yl)glycerol 3-phosphate + CO2 + H2O [RHEA:23476]
  N-(5-phospho-beta-D-ribosyl)anthranilate = 1-(2-carboxyphenylamino)-1-deoxy-D-ribulose 5-phosphate [RHEA:21540]
Step 5 of 5: tryptophan synthase (EC 4.2.1.20). Genes: trpB (GEAM_1962, A0A085GA98), trpA (GEAM_1963, A0A085GA99)
  (1S,2R)-1-C-(indol-3-yl)glycerol 3-phosphate + L-serine = D-glyceraldehyde 3-phosphate + L-tryptophan + H2O [RHEA:10532]
